UMP biosynthesis via de novo pathway in Pontibaca methylaminivorans

Class: Pyrimidine metabolism. Proteins placed by automatic annotation (unreviewed entries).

Sub-pathway: (S)-dihydroorotate from bicarbonate
Step 1 of 3: carbamoyl-phosphate synthase (glutamine-hydrolyzing) (EC 6.3.5.5); glutaminase (EC 3.5.1.2). Genes: carA (SAMN05421849_0757, A0A1R3WJC5)
  hydrogencarbonate + L-glutamine + 2 ATP + H2O = carbamoyl phosphate + L-glutamate + 2 ADP + phosphate + 2 H(+) [RHEA:18633]
  L-glutamine + H2O = L-glutamate + NH4(+) [RHEA:15889]
Step 1 of 3: carbamoyl-phosphate synthase (glutamine-hydrolyzing) (EC 6.3.5.5); carbamoyl-phosphate synthase (ammonia) (EC 6.3.4.16). Genes: carB (SAMN05421849_1546, A0A1R3WTY5)
  hydrogencarbonate + L-glutamine + 2 ATP + H2O = carbamoyl phosphate + L-glutamate + 2 ADP + phosphate + 2 H(+) [RHEA:18633]
  hydrogencarbonate + NH4(+) + 2 ATP = carbamoyl phosphate + 2 ADP + phosphate + 2 H(+) [RHEA:18029]
Step 2 of 3: aspartate carbamoyltransferase (EC 2.1.3.2). Genes: pyrB (SAMN05421849_1496, A0A1R3WTA4)
  carbamoyl phosphate + L-aspartate = N-carbamoyl-L-aspartate + phosphate + H(+) [RHEA:20013]
Step 3 of 3: dihydroorotase (EC 3.5.2.3). Genes: pyrC (SAMN05421849_0488, A0A1R3WEH7)
  (S)-dihydroorotate + H2O = N-carbamoyl-L-aspartate + H(+) [RHEA:24296]

Sub-pathway: orotate from (S)-dihydroorotate (quinone route)
Step 1 of 1: dihydroorotate dehydrogenase (quinone) (EC 1.3.5.2). Genes: SAMN05421849_1725 (A0A1R3WWU9)
  (S)-dihydroorotate + a quinone = orotate + a quinol [RHEA:30187]

Sub-pathway: UMP from orotate
Step 1 of 2: orotate phosphoribosyltransferase (EC 2.4.2.10). Genes: pyrE (SAMN05421849_0489, A0A1R3WEP4)
  orotidine 5'-phosphate + diphosphate = orotate + 5-phospho-alpha-D-ribose 1-diphosphate [RHEA:10380]
Step 2 of 2: orotidine-5'-phosphate decarboxylase (EC 4.1.1.23). Genes: pyrF (SAMN05421849_1554, A0A1R3WUX8)
  orotidine 5'-phosphate + H(+) = UMP + CO2 [RHEA:11596]
